pyrimidine deoxyribonucleotides dephosphorylation

Organism: Brassica rapa FPsc
Source: Brapa_FPscCyc table of 20180702 (computationally predicted pathway/genome database)

Identifier: PWY-7206
Pathway class: Metabolic Clusters; Pyrimidine Deoxyribonucleoside Degradation
Evidence in the reference record: experimental

Reaction steps:
1. 5-hydroxy-CTP + H2O => 5-hydroxy-CMP + diphosphate + H+ (EC 3.6.1; RXN-14188)
   no enzyme is linked to this step in the database
2. dUTP + H2O => H+ + dUMP + diphosphate (EC 3.6.1.23, 3.6.1.9; DUTP-PYROP-RXN)
   enzyme: deoxyuridine triphosphatase, encoded by Brara.F01784
   enzyme: dUTP diphosphatase, encoded by Brara.K01614, Brara.K00883, Brara.H01435, Brara.H01434, Brara.D00701, Brara.A00771, Brara.A00770, Brara.A00769
3. dCTP + H2O => H+ + dCMP + diphosphate (EC 3.6.1.9, 3.6.1.12, 3.6.1.65; DCTP-PYROPHOSPHATASE-RXN)
   enzyme: dCTP pyrophosphohydrolase, encoded by Brara.G00570
   enzyme: nucleotide diphosphatase, encoded by Brara.K01614, Brara.K00883, Brara.H01435, Brara.H01434, Brara.D00701, Brara.A00771, Brara.A00770, Brara.A00769

Genes (10): Brara.F01784, Brara.K01614, Brara.K00883, Brara.H01435, Brara.H01434, Brara.D00701, Brara.A00771, Brara.A00770, Brara.A00769, Brara.G00570
